Organism: Cryobacterium arcticum. Proteins placed by automatic annotation (unreviewed entries).

Sub-pathway: L-glutamate 5-semialdehyde from L-glutamate
Step 1 of 2: glutamate 5-kinase (EC 2.7.2.11). Genes: proB (PA27867_1945, A0A1B1BK12), proB (CTB96_13975, A0A317ZUM5)
  L-glutamate + ATP = L-glutamyl 5-phosphate + ADP [RHEA:14877]
Step 2 of 2: glutamate-5-semialdehyde dehydrogenase (EC 1.2.1.41). Genes: proA (PA27867_1944, A0A1B1BJV9), proA (CTB96_13970, A0A317ZRQ7)
  L-glutamate 5-semialdehyde + phosphate + NADP(+) = L-glutamyl 5-phosphate + NADPH + H(+) [RHEA:19541]

Sub-pathway: L-proline from L-glutamate 5-semialdehyde
Step 1 of 1: pyrroline-5-carboxylate reductase (EC 1.5.1.2). Genes: proC (CTB96_08070, A0A317ZT50)
  L-proline + NAD(+) = (S)-1-pyrroline-5-carboxylate + NADH + 2 H(+) [RHEA:14105]
  L-proline + NADP(+) = (S)-1-pyrroline-5-carboxylate + NADPH + 2 H(+) [RHEA:14109]
Step 1 of 1: pyrroline-5-carboxylate reductase (EC 1.5.1.2). Genes: proC (PA27867_0224, A0A1B1BF30)
  L-proline + NADP(+) = (S)-1-pyrroline-5-carboxylate + NADPH + 2 H(+) [RHEA:14109]
  L-proline + NAD(+) = (S)-1-pyrroline-5-carboxylate + NADH + 2 H(+) [RHEA:14105]

Not placed at a step:
Other members. Genes: PA27867_0160 (A0A1B1BEY3), rocD (CTB96_07615, A0A317ZXS9)

Pathway: L-proline biosynthesis (amino-acid biosynthesis) in Cryobacterium arcticum.
